AGORA2 Clostridium hiranonis TO 931 DSM 13275: Glycolysis/gluconeogenesis
Organism: Clostridium hiranonis TO 931 DSM 13275
22 reactions and 19 genes.

reaction | equation | compartment | EC | gene rule | PMID
ALCD2x: alcohol dehydrogenase (ethanol) | Ethanol + NAD+ ⇌ Acetaldehyde + H+ + NADH | cytosol | 1.1.1.1, 1.1.1.71 | 500633.7.peg.1053 and 500633.7.peg.2057 | -
ALDD2x: Aldehyde Dehydrogenase (Acetaldehyde, NAD) | Acetaldehyde + H2O + NAD+ → Acetate + 2 H+ + NADH | cytosol | 1.2.1.3, 1.2.1.5 | 500633.7.peg.404 | -
ACS: Acetyl Coenzyme A Synthetase | Acetate + ATP + CoA → Acetyl-CoA + AMP + Diphosphate | cytosol | 6.2.1.1 | - | -
PDHbr: pyruvate dehydrogenase (dihydrolipoamide) reversible | S-Acetyldihydrolipoamide + CoA ⇌ Acetyl-CoA + dihydrolipoamide | cytosol | 2.3.1.12 | - | -
PDHc: pyruvate dehydrogenase (dihydrolipoamide dehydrogenase) | dihydrolipoamide + NAD+ → H+ + lipoamide + NADH | cytosol | 1.8.1.4 | - | -
ENO: Enolase | D-Glycerate 2-phosphate ⇌ H2O + Phosphoenolpyruvate | cytosol | 4.2.1.11 | - | -
PYK: Pyruvate Kinase | ADP + H+ + Phosphoenolpyruvate → ATP + Pyruvate | cytosol | 2.7.1.40 | 500633.7.1050_36.peg | -
FRUK: fructose-1-phosphate kinase | ATP + D-Fructose 1-phosphate → ADP + D-Fructose 1,6-bisphosphate + H+ | cytosol | 2.7.1.56 | 500633.7.peg.1060 or 500633.7.peg.1113 or 500633.7.peg.1115 | -
FBA: Fructose-Bisphosphate Aldolase | D-Fructose 1,6-bisphosphate ⇌ Dihydroxyacetone phosphate + Glyceraldehyde 3-phosphate | cytosol | 4.1.2.13 | 500633.7.1571_5.peg or 500633.7.1980_5.peg | -
TPI: Triose-Phosphate Isomerase | Dihydroxyacetone phosphate ⇌ Glyceraldehyde 3-phosphate | cytosol | 5.3.1.1 | 500633.7.1423_45.peg | -
GAPD: Glyceraldehyde-3-Phosphate Dehydrogenase | Glyceraldehyde 3-phosphate + NAD+ + phosphate ⇌ 3-Phospho-D-glyceroyl phosphate + H+ + NADH | cytosol | 1.2.1.12, 1.2.1.59 | 500633.7.1421_11.peg or 500633.7.428_11.peg | -
PGK: Phosphoglycerate Kinase | 3-Phospho-D-glycerate + ATP ⇌ 3-Phospho-D-glyceroyl phosphate + ADP | cytosol | 2.7.2.3 | 500633.7.1422_30.peg | -
FBP: Fructose-Bisphosphatase | D-Fructose 1,6-bisphosphate + H2O → D-Fructose 6-phosphate + phosphate | cytosol | 3.1.3.11 | 500633.7.1004_9.peg | -
G6PI3: beta-D-Glucose 6-phosphate ketol-isomerase | beta-D-glucose 6-phosphate ⇌ D-Fructose 6-phosphate | cytosol | 5.3.1.9 | 500633.7.peg.966 | -
PFK: Phosphofructokinase | ATP + D-Fructose 6-phosphate → ADP + D-Fructose 1,6-bisphosphate + H+ | cytosol | 2.7.1.11 | 500633.7.1049_22.peg | -
PGI: Glucose-6-Phosphate Isomerase | D-Glucose 6-phosphate ⇌ D-Fructose 6-phosphate | cytosol | 5.3.1.9 | 500633.7.966_27.peg | -
HEX1: Hexokinase (D-Glucose:ATP) | ATP + D-glucose → ADP + D-Glucose 6-phosphate + H+ | cytosol | 2.7.1.1, 2.7.1.2 | - | -
G6PI: alpha-D-Glucose 6-phosphate ketol-isomerase | D-Glucose 6-phosphate ⇌ beta-D-glucose 6-phosphate | cytosol | 5.3.1.9 | 500633.7.peg.966 | -
PGMT: Phosphoglucomutase | D-Glucose 1-phosphate ⇌ D-Glucose 6-phosphate | cytosol | 5.4.2.2, 5.4.2.5, 5.4.2.8 | - | -
PFK_2: Phosphofructokinase | ATP + D-Tagatose 6-phosphate → ADP + H+ + D-Tagatose 1,6-biphosphate | cytosol | 2.7.1.11 | 500633.7.peg.1049 or (500633.7.peg.1060 and 500633.7.peg.1113) or 500633.7.peg.1113 or (500633.7.peg.1113 and 500633.7.peg.1115) | -
PGM: Phosphoglycerate Mutase | D-Glycerate 2-phosphate ⇌ 3-Phospho-D-glycerate | cytosol | 5.4.2.1, 5.4.2.11, 5.4.2.12 | 500633.7.peg.1424 | -
r0392: D-Glyceraldehyde:NAD+ Oxidoreductase Ec:1.2.1.3 | D-Glyceraldehyde + H2O + NAD+ ⇌ D-glycerate + 2 H+ + NADH | cytosol | 1.2.1.3 | 500633.7.peg.404 | -